Valine, leucine, and isoleucine metabolism in Methyloceanibacter caenitepidi Gela4
Subsystem of EMBL GEMs Methyloceanibacter caenitepidi Gela4, a genome-scale metabolic model of Methyloceanibacter caenitepidi Gela4. It holds 14 reactions and 10 genes.
The model file names no subsystems; reactions are grouped by the subsystem or pathway that their identifiers have in BiGG, VMH, KEGG or MetaCyc, so a group may be only a fragment of its pathway.

reaction | equation | compartment | EC | gene rule | PMID
2-aceto-2-hydroxybutanoate synthase | 2-Oxobutanoate + H+ + Pyruvate => (S)-2-Aceto-2-hydroxybutanoate + CO2 | cytosol | 2.2.1.6 | WP_045366401.1 and WP_045366404.1 | -
Ketol-acid reductoisomerase (2-Acetolactate) | (S)-2-Aceto-2-hydroxybutanoate + H+ + NADPH <=> (R)-2,3-Dihydroxy-3-methylpentanoate + NADP+ | cytosol | 1.1.1.86 | WP_045366407.1 | -
Dihydroxy-acid dehydratase (2,3-dihydroxy-3-methylpentanoate) | (R)-2,3-Dihydroxy-3-methylpentanoate => (S)-3-Methyl-2-oxopentanoate + H2O | cytosol | 4.2.1.9 | WP_045366739.1 | -
Isoleucine transaminase | 2-Oxoglutarate + L-Isoleucine <=> (S)-3-Methyl-2-oxopentanoate + L-Glutamate | cytosol | 2.6.1.42 | WP_045368156.1 | -
Leucine transaminase (irreversible) | 4-Methyl-2-oxopentanoate + L-Glutamate => 2-Oxoglutarate + L-Leucine | cytosol | 2.6.1.67 | WP_045368156.1 | -
Valine transaminase | 2-Oxoglutarate + L-Valine <=> 3-Methyl-2-oxobutanoate + L-Glutamate | cytosol | 2.6.1.6 | WP_045368156.1 | -
2-isopropylmalate synthase | 3-Methyl-2-oxobutanoate + Acetyl-CoA + H2O => 3-Carboxy-3-hydroxy-4-methylpentanoate + CoA + H+ | cytosol | 2.3.3.13 | WP_045366415.1 or WP_045367859.1 | -
2-isopropylmalate hydratase | 2-Isopropylmaleate + H2O <=> 3-Carboxy-3-hydroxy-4-methylpentanoate | cytosol | 4.2.1.33 | WP_045363318.1 or (WP_045363318.1 and WP_045363323.1) | -
Acetolactate synthase | H+ + 2 Pyruvate => (S)-2-Acetolactate + CO2 | cytosol | 2.2.1.6 | WP_045366401.1 and WP_045366404.1 | -
Ketol-acid reductoisomerase (2,3-dihydroxy-3-methylbutanoate) | (R)-2,3-Dihydroxy-3-methylbutanoate + NADP+ <=> (S)-2-Acetolactate + H+ + NADPH | cytosol | 1.1.1.86 | WP_045366407.1 | -
Dihydroxy-acid dehydratase (2,3-dihydroxy-3-methylbutanoate) | (R)-2,3-Dihydroxy-3-methylbutanoate => 3-Methyl-2-oxobutanoate + H2O | cytosol | 4.2.1.9 | WP_045366739.1 | -
3-isopropylmalate dehydrogenase | 3-Carboxy-2-hydroxy-4-methylpentanoate + NAD+ => 3-Carboxy-4-methyl-2-oxopentanoate + H+ + NADH | cytosol | 1.1.1.85 | WP_045363327.1 | -
2-Oxo-4-methyl-3-carboxypentanoate decarboxylation | 3-Carboxy-4-methyl-2-oxopentanoate + H+ => 4-Methyl-2-oxopentanoate + CO2 | cytosol | 1.1.1.85 | none (spontaneous) | -
3-isopropylmalate dehydratase | 3-Carboxy-2-hydroxy-4-methylpentanoate <=> 2-Isopropylmaleate + H2O | cytosol | 4.2.1.33 | WP_045363318.1 or (WP_045363318.1 and WP_045363323.1) | -

Genes: WP_045366401.1, WP_045366404.1, WP_045366739.1, WP_045368156.1, WP_045363327.1, WP_045363318.1, WP_045363323.1, WP_045366415.1, WP_045367859.1, WP_045366407.1